Pentose phosphate pathway in Jaminaea rosea

Class: Carbohydrate degradation. Proteins placed by automatic annotation (unreviewed entries).

Sub-pathway: D-ribose 5-phosphate from D-ribulose 5-phosphate (non-oxidative stage)
Step 1 of 1: ribose-5-phosphate isomerase (EC 5.3.1.6). Genes: BDZ90DRAFT_229461 (A0A316UYR9)
  aldehydo-D-ribose 5-phosphate = D-ribulose 5-phosphate [RHEA:14657]

Sub-pathway: D-glyceraldehyde 3-phosphate and beta-D-fructose 6-phosphate from D-ribose 5-phosphate and D-xylulose 5-phosphate (non-oxidative stage)
Step 2 of 3: transaldolase (EC 2.2.1.2). Genes: BDZ90DRAFT_216602 (A0A316UW64)
  D-sedoheptulose 7-phosphate + D-glyceraldehyde 3-phosphate = D-erythrose 4-phosphate + beta-D-fructose 6-phosphate [RHEA:17053]

Sub-pathway: D-ribulose 5-phosphate from D-glucose 6-phosphate (oxidative stage)
Step 1 of 3: glucose-6-phosphate dehydrogenase (NADP(+)) (EC 1.1.1.49); glucose-6-phosphate dehydrogenase [NAD(P)(+)] (EC 1.1.1.363). Genes: BDZ90DRAFT_224072 (A0A316UI96)
  D-glucose 6-phosphate + NADP(+) = 6-phospho-D-glucono-1,5-lactone + NADPH + H(+) [RHEA:15841]
Step 2 of 3: 6-phosphogluconolactonase (EC 3.1.1.31). Genes: BDZ90DRAFT_252343 (A0A316UR99)
  6-phospho-D-glucono-1,5-lactone + H2O = 6-phospho-D-gluconate + H(+) [RHEA:12556]
Step 3 of 3: phosphogluconate dehydrogenase (NADP(+)-dependent, decarboxylating) (EC 1.1.1.44). Genes: BDZ90DRAFT_58054 (A0A316ULF1)
  6-phospho-D-gluconate + NADP(+) = D-ribulose 5-phosphate + CO2 + NADPH [RHEA:10116]

Sub-pathway: D-xylulose 5-phosphate from D-ribulose 5-phosphate (non-oxidative stage)
Step 1 of 1: ribulose-phosphate 3-epimerase (EC 5.1.3.1). Genes: BDZ90DRAFT_232489 (A0A316UQF7)
  D-ribulose 5-phosphate = D-xylulose 5-phosphate [RHEA:13677]
